MERGEMODELS (hanpo-GEM): Reactions with no subsystem (part 5 of 8)
Organism: Ogataea polymorpha
1404 reactions and 300 genes.

reaction | equation | compartment | EC | gene rule | PMID
r_3929: 1-phosphatidyl-1D-myo-inositol (1-16:0, 2-16:1) transport, ER membrane-nucleus | 1-phosphatidyl-1D-myo-inositol (1-16:0, 2-16:1) [endoplasmic reticulum membrane] ⇌ 1-phosphatidyl-1D-myo-inositol (1-16:0, 2-16:1) [nucleus] | several | - | - | -
r_3563: 1-phosphatidyl-1D-myo-inositol (1-16:1, 2-16:1) transport, cytoplasm-ER membrane | 1-phosphatidyl-1D-myo-inositol (1-16:1, 2-16:1) [cytoplasm] ⇌ 1-phosphatidyl-1D-myo-inositol (1-16:1, 2-16:1) [endoplasmic reticulum membrane] | several | - | - | -
r_3806: 1-phosphatidyl-1D-myo-inositol (1-16:1, 2-16:1) transport, ER membrane-Golgi membrane | 1-phosphatidyl-1D-myo-inositol (1-16:1, 2-16:1) [endoplasmic reticulum membrane] ⇌ 1-phosphatidyl-1D-myo-inositol (1-16:1, 2-16:1) [Golgi membrane] | several | - | - | -
r_3349: inositolphosphotransferase (PI (1-16:1, 2-16:1) MIPC-A (C24)) | mannosylinositol phosphorylceramide A (C24) [Golgi] + 1-phosphatidyl-1D-myo-inositol (1-16:1, 2-16:1) [Golgi membrane] → inositol phosphomannosylinositol phosphoceramide A (C24) [Golgi] + diglyceride (1-16:1, 2-16:1) [Golgi membrane] | several | 2.-.-.- | Hanpo2_16414 or Hanpo2_16571 or Hanpo2_41957 | -
r_3357: inositolphosphotransferase (PI (1-16:1, 2-16:1) MIPC-A (C26)) | mannosylinositol phosphorylceramide A (C26) [Golgi] + 1-phosphatidyl-1D-myo-inositol (1-16:1, 2-16:1) [Golgi membrane] → inositol phosphomannosylinositol phosphoceramide A (C26) [Golgi] + diglyceride (1-16:1, 2-16:1) [Golgi membrane] | several | 2.-.-.- | Hanpo2_16414 or Hanpo2_16571 or Hanpo2_41957 | -
r_3365: inositolphosphotransferase (PI (1-16:1, 2-16:1) MIPC-B' (C24)) | mannosylinositol phosphorylceramide B' (C24) [Golgi] + 1-phosphatidyl-1D-myo-inositol (1-16:1, 2-16:1) [Golgi membrane] → inositol phosphomannosylinositol phosphoceramide B' (C24) [Golgi] + diglyceride (1-16:1, 2-16:1) [Golgi membrane] | several | 2.-.-.- | Hanpo2_16414 or Hanpo2_16571 or Hanpo2_41957 | -
r_3373: inositolphosphotransferase (PI (1-16:1, 2-16:1) MIPC-B' (C26)) | mannosylinositol phosphorylceramide B' (C26) [Golgi] + 1-phosphatidyl-1D-myo-inositol (1-16:1, 2-16:1) [Golgi membrane] → inositol phosphomannosylinositol phosphoceramide B' (C26) [Golgi] + diglyceride (1-16:1, 2-16:1) [Golgi membrane] | several | 2.-.-.- | Hanpo2_16414 or Hanpo2_16571 or Hanpo2_41957 | -
r_3381: inositolphosphotransferase (PI (1-16:1, 2-16:1) MIPC-B (C24)) | mannosylinositol phosphorylceramide B (C24) [Golgi] + 1-phosphatidyl-1D-myo-inositol (1-16:1, 2-16:1) [Golgi membrane] → inositol phosphomannosylinositol phosphoceramide B (C24) [Golgi] + diglyceride (1-16:1, 2-16:1) [Golgi membrane] | several | 2.-.-.- | Hanpo2_16414 or Hanpo2_16571 or Hanpo2_41957 | -
r_3389: inositolphosphotransferase (PI (1-16:1, 2-16:1) MIPC-B (C26)) | mannosylinositol phosphorylceramide B (C26) [Golgi] + 1-phosphatidyl-1D-myo-inositol (1-16:1, 2-16:1) [Golgi membrane] → inositol phosphomannosylinositol phosphoceramide B (C26) [Golgi] + diglyceride (1-16:1, 2-16:1) [Golgi membrane] | several | 2.-.-.- | Hanpo2_16414 or Hanpo2_16571 or Hanpo2_41957 | -
r_3397: inositolphosphotransferase (PI (1-16:1, 2-16:1) MIPC-C (C24)) | mannosylinositol phosphorylceramide C (C24) [Golgi] + 1-phosphatidyl-1D-myo-inositol (1-16:1, 2-16:1) [Golgi membrane] → inositol phosphomannosylinositol phosphoceramide C (C24) [Golgi] + diglyceride (1-16:1, 2-16:1) [Golgi membrane] | several | 2.-.-.- | Hanpo2_16414 or Hanpo2_16571 or Hanpo2_41957 | -
r_3405: inositolphosphotransferase (PI (1-16:1, 2-16:1) MIPC-C (C26)) | mannosylinositol phosphorylceramide C (C26) [Golgi] + 1-phosphatidyl-1D-myo-inositol (1-16:1, 2-16:1) [Golgi membrane] → inositol phosphomannosylinositol phosphoceramide C (C26) [Golgi] + diglyceride (1-16:1, 2-16:1) [Golgi membrane] | several | 2.-.-.- | Hanpo2_16414 or Hanpo2_16571 or Hanpo2_41957 | -
r_3413: inositolphosphotransferase (PI (1-16:1, 2-16:1) MIPC-D (C24)) | mannosylinositol phosphorylceramide D (C24) [Golgi] + 1-phosphatidyl-1D-myo-inositol (1-16:1, 2-16:1) [Golgi membrane] → inositol phosphomannosylinositol phosphoceramide D (C24) [Golgi] + diglyceride (1-16:1, 2-16:1) [Golgi membrane] | several | 2.-.-.- | Hanpo2_16414 or Hanpo2_16571 or Hanpo2_41957 | -
r_3421: inositolphosphotransferase (PI (1-16:1, 2-16:1) MIPC-D (C26)) | mannosylinositol phosphorylceramide D (C26) [Golgi] + 1-phosphatidyl-1D-myo-inositol (1-16:1, 2-16:1) [Golgi membrane] → inositol phosphomannosylinositol phosphoceramide D (C26) [Golgi] + diglyceride (1-16:1, 2-16:1) [Golgi membrane] | several | 2.-.-.- | Hanpo2_16414 or Hanpo2_16571 or Hanpo2_41957 | -
r_3429: IPC synthase (PI (1-16:1, 2-16:1) ceramide-1 (C24)) | ceramide-1 (C24) [Golgi] + 1-phosphatidyl-1D-myo-inositol (1-16:1, 2-16:1) [Golgi membrane] → inositol-P-ceramide A (C24) [Golgi] + diglyceride (1-16:1, 2-16:1) [Golgi membrane] | several | 2.-.-.- | (Hanpo2_16688 and Hanpo2_16414) or Hanpo2_16571 or Hanpo2_41957 | -
r_3437: IPC synthase (PI (1-16:1, 2-16:1) ceramide-1 (C26)) | ceramide-1 (C26) [Golgi] + 1-phosphatidyl-1D-myo-inositol (1-16:1, 2-16:1) [Golgi membrane] → inositol-P-ceramide A (C26) [Golgi] + diglyceride (1-16:1, 2-16:1) [Golgi membrane] | several | 2.-.-.- | (Hanpo2_16688 and Hanpo2_16414) or Hanpo2_16571 or Hanpo2_41957 | -
r_3461: IPC synthase (PI (1-16:1, 2-16:1) ceramide-2 (C24)) | ceramide-2 (C24) [Golgi] + 1-phosphatidyl-1D-myo-inositol (1-16:1, 2-16:1) [Golgi membrane] → inositol-P-ceramide B (C24) [Golgi] + diglyceride (1-16:1, 2-16:1) [Golgi membrane] | several | 2.-.-.- | (Hanpo2_16688 and Hanpo2_16414) or Hanpo2_16571 or Hanpo2_41957 | -
r_3469: IPC synthase (PI (1-16:1, 2-16:1) ceramide-2 (C26)) | ceramide-2 (C26) [Golgi] + 1-phosphatidyl-1D-myo-inositol (1-16:1, 2-16:1) [Golgi membrane] → inositol-P-ceramide B (C26) [Golgi] + diglyceride (1-16:1, 2-16:1) [Golgi membrane] | several | 2.-.-.- | (Hanpo2_16688 and Hanpo2_16414) or Hanpo2_16571 or Hanpo2_41957 | -
r_3493: IPC synthase (PI (1-16:1, 2-16:1) ceramide-4 (C24)) | ceramide-4 (C24) [Golgi] + 1-phosphatidyl-1D-myo-inositol (1-16:1, 2-16:1) [Golgi membrane] → inositol-P-ceramide D (C24) [Golgi] + diglyceride (1-16:1, 2-16:1) [Golgi membrane] | several | 2.-.-.- | (Hanpo2_16688 and Hanpo2_16414) or Hanpo2_16571 or Hanpo2_41957 | -
r_3501: IPC synthase (PI (1-16:1, 2-16:1) ceramide-4 (C26)) | ceramide-4 (C26) [Golgi] + 1-phosphatidyl-1D-myo-inositol (1-16:1, 2-16:1) [Golgi membrane] → inositol-P-ceramide D (C26) [Golgi] + diglyceride (1-16:1, 2-16:1) [Golgi membrane] | several | 2.-.-.- | (Hanpo2_16688 and Hanpo2_16414) or Hanpo2_16571 or Hanpo2_41957 | -
r_3838: 1-phosphatidyl-1D-myo-inositol (1-16:1, 2-16:1) transport, ER membrane-vacuolar membrane | 1-phosphatidyl-1D-myo-inositol (1-16:1, 2-16:1) [endoplasmic reticulum membrane] ⇌ 1-phosphatidyl-1D-myo-inositol (1-16:1, 2-16:1) [vacuolar membrane] | several | - | - | -
r_3870: 1-phosphatidyl-1D-myo-inositol (1-16:1, 2-16:1) transport, ER membrane-cell envelope | 1-phosphatidyl-1D-myo-inositol (1-16:1, 2-16:1) [endoplasmic reticulum membrane] ⇌ 1-phosphatidyl-1D-myo-inositol (1-16:1, 2-16:1) [cell envelope] | several | - | - | -
r_3930: 1-phosphatidyl-1D-myo-inositol (1-16:1, 2-16:1) transport, ER membrane-nucleus | 1-phosphatidyl-1D-myo-inositol (1-16:1, 2-16:1) [endoplasmic reticulum membrane] ⇌ 1-phosphatidyl-1D-myo-inositol (1-16:1, 2-16:1) [nucleus] | several | - | - | -
r_3564: 1-phosphatidyl-1D-myo-inositol (1-18:0, 2-16:1) transport, cytoplasm-ER membrane | 1-phosphatidyl-1D-myo-inositol (1-18:0, 2-16:1) [cytoplasm] ⇌ 1-phosphatidyl-1D-myo-inositol (1-18:0, 2-16:1) [endoplasmic reticulum membrane] | several | - | - | -
r_3807: 1-phosphatidyl-1D-myo-inositol (1-18:0, 2-16:1) transport, ER membrane-Golgi membrane | 1-phosphatidyl-1D-myo-inositol (1-18:0, 2-16:1) [endoplasmic reticulum membrane] ⇌ 1-phosphatidyl-1D-myo-inositol (1-18:0, 2-16:1) [Golgi membrane] | several | - | - | -
r_3350: inositolphosphotransferase (PI (1-18:0, 2-16:1) MIPC-A (C24)) | mannosylinositol phosphorylceramide A (C24) [Golgi] + 1-phosphatidyl-1D-myo-inositol (1-18:0, 2-16:1) [Golgi membrane] → inositol phosphomannosylinositol phosphoceramide A (C24) [Golgi] + diglyceride (1-18:0, 2-16:1) [Golgi membrane] | several | 2.-.-.- | Hanpo2_16414 or Hanpo2_16571 or Hanpo2_41957 | -
r_3358: inositolphosphotransferase (PI (1-18:0, 2-16:1) MIPC-A (C26)) | mannosylinositol phosphorylceramide A (C26) [Golgi] + 1-phosphatidyl-1D-myo-inositol (1-18:0, 2-16:1) [Golgi membrane] → inositol phosphomannosylinositol phosphoceramide A (C26) [Golgi] + diglyceride (1-18:0, 2-16:1) [Golgi membrane] | several | 2.-.-.- | Hanpo2_16414 or Hanpo2_16571 or Hanpo2_41957 | -
r_3366: inositolphosphotransferase (PI (1-18:0, 2-16:1) MIPC-B' (C24)) | mannosylinositol phosphorylceramide B' (C24) [Golgi] + 1-phosphatidyl-1D-myo-inositol (1-18:0, 2-16:1) [Golgi membrane] → inositol phosphomannosylinositol phosphoceramide B' (C24) [Golgi] + diglyceride (1-18:0, 2-16:1) [Golgi membrane] | several | 2.-.-.- | Hanpo2_16414 or Hanpo2_16571 or Hanpo2_41957 | -
r_3374: inositolphosphotransferase (PI (1-18:0, 2-16:1) MIPC-B' (C26)) | mannosylinositol phosphorylceramide B' (C26) [Golgi] + 1-phosphatidyl-1D-myo-inositol (1-18:0, 2-16:1) [Golgi membrane] → inositol phosphomannosylinositol phosphoceramide B' (C26) [Golgi] + diglyceride (1-18:0, 2-16:1) [Golgi membrane] | several | 2.-.-.- | Hanpo2_16414 or Hanpo2_16571 or Hanpo2_41957 | -
r_3382: inositolphosphotransferase (PI (1-18:0, 2-16:1) MIPC-B (C24)) | mannosylinositol phosphorylceramide B (C24) [Golgi] + 1-phosphatidyl-1D-myo-inositol (1-18:0, 2-16:1) [Golgi membrane] → inositol phosphomannosylinositol phosphoceramide B (C24) [Golgi] + diglyceride (1-18:0, 2-16:1) [Golgi membrane] | several | 2.-.-.- | Hanpo2_16414 or Hanpo2_16571 or Hanpo2_41957 | -
r_3390: inositolphosphotransferase (PI (1-18:0, 2-16:1) MIPC-B (C26)) | mannosylinositol phosphorylceramide B (C26) [Golgi] + 1-phosphatidyl-1D-myo-inositol (1-18:0, 2-16:1) [Golgi membrane] → inositol phosphomannosylinositol phosphoceramide B (C26) [Golgi] + diglyceride (1-18:0, 2-16:1) [Golgi membrane] | several | 2.-.-.- | Hanpo2_16414 or Hanpo2_16571 or Hanpo2_41957 | -
r_3398: inositolphosphotransferase (PI (1-18:0, 2-16:1) MIPC-C (C24)) | mannosylinositol phosphorylceramide C (C24) [Golgi] + 1-phosphatidyl-1D-myo-inositol (1-18:0, 2-16:1) [Golgi membrane] → inositol phosphomannosylinositol phosphoceramide C (C24) [Golgi] + diglyceride (1-18:0, 2-16:1) [Golgi membrane] | several | 2.-.-.- | Hanpo2_16414 or Hanpo2_16571 or Hanpo2_41957 | -
r_3406: inositolphosphotransferase (PI (1-18:0, 2-16:1) MIPC-C (C26)) | mannosylinositol phosphorylceramide C (C26) [Golgi] + 1-phosphatidyl-1D-myo-inositol (1-18:0, 2-16:1) [Golgi membrane] → inositol phosphomannosylinositol phosphoceramide C (C26) [Golgi] + diglyceride (1-18:0, 2-16:1) [Golgi membrane] | several | 2.-.-.- | Hanpo2_16414 or Hanpo2_16571 or Hanpo2_41957 | -
r_3414: inositolphosphotransferase (PI (1-18:0, 2-16:1) MIPC-D (C24)) | mannosylinositol phosphorylceramide D (C24) [Golgi] + 1-phosphatidyl-1D-myo-inositol (1-18:0, 2-16:1) [Golgi membrane] → inositol phosphomannosylinositol phosphoceramide D (C24) [Golgi] + diglyceride (1-18:0, 2-16:1) [Golgi membrane] | several | 2.-.-.- | Hanpo2_16414 or Hanpo2_16571 or Hanpo2_41957 | -
r_3422: inositolphosphotransferase (PI (1-18:0, 2-16:1) MIPC-D (C26)) | mannosylinositol phosphorylceramide D (C26) [Golgi] + 1-phosphatidyl-1D-myo-inositol (1-18:0, 2-16:1) [Golgi membrane] → inositol phosphomannosylinositol phosphoceramide D (C26) [Golgi] + diglyceride (1-18:0, 2-16:1) [Golgi membrane] | several | 2.-.-.- | Hanpo2_16414 or Hanpo2_16571 or Hanpo2_41957 | -
r_3430: IPC synthase (PI (1-18:0, 2-16:1) ceramide-1 (C24)) | ceramide-1 (C24) [Golgi] + 1-phosphatidyl-1D-myo-inositol (1-18:0, 2-16:1) [Golgi membrane] → inositol-P-ceramide A (C24) [Golgi] + diglyceride (1-18:0, 2-16:1) [Golgi membrane] | several | 2.-.-.- | (Hanpo2_16688 and Hanpo2_16414) or Hanpo2_16571 or Hanpo2_41957 | -
r_3438: IPC synthase (PI (1-18:0, 2-16:1) ceramide-1 (C26)) | ceramide-1 (C26) [Golgi] + 1-phosphatidyl-1D-myo-inositol (1-18:0, 2-16:1) [Golgi membrane] → inositol-P-ceramide A (C26) [Golgi] + diglyceride (1-18:0, 2-16:1) [Golgi membrane] | several | 2.-.-.- | (Hanpo2_16688 and Hanpo2_16414) or Hanpo2_16571 or Hanpo2_41957 | -
r_3462: IPC synthase (PI (1-18:0, 2-16:1) ceramide-2 (C24)) | ceramide-2 (C24) [Golgi] + 1-phosphatidyl-1D-myo-inositol (1-18:0, 2-16:1) [Golgi membrane] → inositol-P-ceramide B (C24) [Golgi] + diglyceride (1-18:0, 2-16:1) [Golgi membrane] | several | 2.-.-.- | (Hanpo2_16688 and Hanpo2_16414) or Hanpo2_16571 or Hanpo2_41957 | -
r_3470: IPC synthase (PI (1-18:0, 2-16:1) ceramide-2 (C26)) | ceramide-2 (C26) [Golgi] + 1-phosphatidyl-1D-myo-inositol (1-18:0, 2-16:1) [Golgi membrane] → inositol-P-ceramide B (C26) [Golgi] + diglyceride (1-18:0, 2-16:1) [Golgi membrane] | several | 2.-.-.- | (Hanpo2_16688 and Hanpo2_16414) or Hanpo2_16571 or Hanpo2_41957 | -
r_3494: IPC synthase (PI (1-18:0, 2-16:1) ceramide-4 (C24)) | ceramide-4 (C24) [Golgi] + 1-phosphatidyl-1D-myo-inositol (1-18:0, 2-16:1) [Golgi membrane] → inositol-P-ceramide D (C24) [Golgi] + diglyceride (1-18:0, 2-16:1) [Golgi membrane] | several | 2.-.-.- | (Hanpo2_16688 and Hanpo2_16414) or Hanpo2_16571 or Hanpo2_41957 | -
r_3502: IPC synthase (PI (1-18:0, 2-16:1) ceramide-4 (C26)) | ceramide-4 (C26) [Golgi] + 1-phosphatidyl-1D-myo-inositol (1-18:0, 2-16:1) [Golgi membrane] → inositol-P-ceramide D (C26) [Golgi] + diglyceride (1-18:0, 2-16:1) [Golgi membrane] | several | 2.-.-.- | (Hanpo2_16688 and Hanpo2_16414) or Hanpo2_16571 or Hanpo2_41957 | -
r_3839: 1-phosphatidyl-1D-myo-inositol (1-18:0, 2-16:1) transport, ER membrane-vacuolar membrane | 1-phosphatidyl-1D-myo-inositol (1-18:0, 2-16:1) [endoplasmic reticulum membrane] ⇌ 1-phosphatidyl-1D-myo-inositol (1-18:0, 2-16:1) [vacuolar membrane] | several | - | - | -
r_3871: 1-phosphatidyl-1D-myo-inositol (1-18:0, 2-16:1) transport, ER membrane-cell envelope | 1-phosphatidyl-1D-myo-inositol (1-18:0, 2-16:1) [endoplasmic reticulum membrane] ⇌ 1-phosphatidyl-1D-myo-inositol (1-18:0, 2-16:1) [cell envelope] | several | - | - | -
r_3931: 1-phosphatidyl-1D-myo-inositol (1-18:0, 2-16:1) transport, ER membrane-nucleus | 1-phosphatidyl-1D-myo-inositol (1-18:0, 2-16:1) [endoplasmic reticulum membrane] ⇌ 1-phosphatidyl-1D-myo-inositol (1-18:0, 2-16:1) [nucleus] | several | - | - | -
r_3565: 1-phosphatidyl-1D-myo-inositol (1-18:1, 2-16:1) transport, cytoplasm-ER membrane | 1-phosphatidyl-1D-myo-inositol (1-18:1, 2-16:1) [cytoplasm] ⇌ 1-phosphatidyl-1D-myo-inositol (1-18:1, 2-16:1) [endoplasmic reticulum membrane] | several | - | - | -
r_3808: 1-phosphatidyl-1D-myo-inositol (1-18:1, 2-16:1) transport, ER membrane-Golgi membrane | 1-phosphatidyl-1D-myo-inositol (1-18:1, 2-16:1) [endoplasmic reticulum membrane] ⇌ 1-phosphatidyl-1D-myo-inositol (1-18:1, 2-16:1) [Golgi membrane] | several | - | - | -
r_3351: inositolphosphotransferase (PI (1-18:1, 2-16:1) MIPC-A (C24)) | mannosylinositol phosphorylceramide A (C24) [Golgi] + 1-phosphatidyl-1D-myo-inositol (1-18:1, 2-16:1) [Golgi membrane] → inositol phosphomannosylinositol phosphoceramide A (C24) [Golgi] + diglyceride (1-18:1, 2-16:1) [Golgi membrane] | several | 2.-.-.- | Hanpo2_16414 or Hanpo2_16571 or Hanpo2_41957 | -
r_3359: inositolphosphotransferase (PI (1-18:1, 2-16:1) MIPC-A (C26)) | mannosylinositol phosphorylceramide A (C26) [Golgi] + 1-phosphatidyl-1D-myo-inositol (1-18:1, 2-16:1) [Golgi membrane] → inositol phosphomannosylinositol phosphoceramide A (C26) [Golgi] + diglyceride (1-18:1, 2-16:1) [Golgi membrane] | several | 2.-.-.- | Hanpo2_16414 or Hanpo2_16571 or Hanpo2_41957 | -
r_3367: inositolphosphotransferase (PI (1-18:1, 2-16:1) MIPC-B' (C24)) | mannosylinositol phosphorylceramide B' (C24) [Golgi] + 1-phosphatidyl-1D-myo-inositol (1-18:1, 2-16:1) [Golgi membrane] → inositol phosphomannosylinositol phosphoceramide B' (C24) [Golgi] + diglyceride (1-18:1, 2-16:1) [Golgi membrane] | several | 2.-.-.- | Hanpo2_16414 or Hanpo2_16571 or Hanpo2_41957 | -
r_3375: inositolphosphotransferase (PI (1-18:1, 2-16:1) MIPC-B' (C26)) | mannosylinositol phosphorylceramide B' (C26) [Golgi] + 1-phosphatidyl-1D-myo-inositol (1-18:1, 2-16:1) [Golgi membrane] → inositol phosphomannosylinositol phosphoceramide B' (C26) [Golgi] + diglyceride (1-18:1, 2-16:1) [Golgi membrane] | several | 2.-.-.- | Hanpo2_16414 or Hanpo2_16571 or Hanpo2_41957 | -
r_3383: inositolphosphotransferase (PI (1-18:1, 2-16:1) MIPC-B (C24)) | mannosylinositol phosphorylceramide B (C24) [Golgi] + 1-phosphatidyl-1D-myo-inositol (1-18:1, 2-16:1) [Golgi membrane] → inositol phosphomannosylinositol phosphoceramide B (C24) [Golgi] + diglyceride (1-18:1, 2-16:1) [Golgi membrane] | several | 2.-.-.- | Hanpo2_16414 or Hanpo2_16571 or Hanpo2_41957 | -
r_3391: inositolphosphotransferase (PI (1-18:1, 2-16:1) MIPC-B (C26)) | mannosylinositol phosphorylceramide B (C26) [Golgi] + 1-phosphatidyl-1D-myo-inositol (1-18:1, 2-16:1) [Golgi membrane] → inositol phosphomannosylinositol phosphoceramide B (C26) [Golgi] + diglyceride (1-18:1, 2-16:1) [Golgi membrane] | several | 2.-.-.- | Hanpo2_16414 or Hanpo2_16571 or Hanpo2_41957 | -
r_3399: inositolphosphotransferase (PI (1-18:1, 2-16:1) MIPC-C (C24)) | mannosylinositol phosphorylceramide C (C24) [Golgi] + 1-phosphatidyl-1D-myo-inositol (1-18:1, 2-16:1) [Golgi membrane] → inositol phosphomannosylinositol phosphoceramide C (C24) [Golgi] + diglyceride (1-18:1, 2-16:1) [Golgi membrane] | several | 2.-.-.- | Hanpo2_16414 or Hanpo2_16571 or Hanpo2_41957 | -
r_3407: inositolphosphotransferase (PI (1-18:1, 2-16:1) MIPC-C (C26)) | mannosylinositol phosphorylceramide C (C26) [Golgi] + 1-phosphatidyl-1D-myo-inositol (1-18:1, 2-16:1) [Golgi membrane] → inositol phosphomannosylinositol phosphoceramide C (C26) [Golgi] + diglyceride (1-18:1, 2-16:1) [Golgi membrane] | several | 2.-.-.- | Hanpo2_16414 or Hanpo2_16571 or Hanpo2_41957 | -
r_3415: inositolphosphotransferase (PI (1-18:1, 2-16:1) MIPC-D (C24)) | mannosylinositol phosphorylceramide D (C24) [Golgi] + 1-phosphatidyl-1D-myo-inositol (1-18:1, 2-16:1) [Golgi membrane] → inositol phosphomannosylinositol phosphoceramide D (C24) [Golgi] + diglyceride (1-18:1, 2-16:1) [Golgi membrane] | several | 2.-.-.- | Hanpo2_16414 or Hanpo2_16571 or Hanpo2_41957 | -
r_3423: inositolphosphotransferase (PI (1-18:1, 2-16:1) MIPC-D (C26)) | mannosylinositol phosphorylceramide D (C26) [Golgi] + 1-phosphatidyl-1D-myo-inositol (1-18:1, 2-16:1) [Golgi membrane] → inositol phosphomannosylinositol phosphoceramide D (C26) [Golgi] + diglyceride (1-18:1, 2-16:1) [Golgi membrane] | several | 2.-.-.- | Hanpo2_16414 or Hanpo2_16571 or Hanpo2_41957 | -
r_3431: IPC synthase (PI (1-18:1, 2-16:1) ceramide-1 (C24)) | ceramide-1 (C24) [Golgi] + 1-phosphatidyl-1D-myo-inositol (1-18:1, 2-16:1) [Golgi membrane] → inositol-P-ceramide A (C24) [Golgi] + diglyceride (1-18:1, 2-16:1) [Golgi membrane] | several | 2.-.-.- | (Hanpo2_16688 and Hanpo2_16414) or Hanpo2_16571 or Hanpo2_41957 | -
r_3439: IPC synthase (PI (1-18:1, 2-16:1) ceramide-1 (C26)) | ceramide-1 (C26) [Golgi] + 1-phosphatidyl-1D-myo-inositol (1-18:1, 2-16:1) [Golgi membrane] → inositol-P-ceramide A (C26) [Golgi] + diglyceride (1-18:1, 2-16:1) [Golgi membrane] | several | 2.-.-.- | (Hanpo2_16688 and Hanpo2_16414) or Hanpo2_16571 or Hanpo2_41957 | -
r_3463: IPC synthase (PI (1-18:1, 2-16:1) ceramide-2 (C24)) | ceramide-2 (C24) [Golgi] + 1-phosphatidyl-1D-myo-inositol (1-18:1, 2-16:1) [Golgi membrane] → inositol-P-ceramide B (C24) [Golgi] + diglyceride (1-18:1, 2-16:1) [Golgi membrane] | several | 2.-.-.- | (Hanpo2_16688 and Hanpo2_16414) or Hanpo2_16571 or Hanpo2_41957 | -
r_3471: IPC synthase (PI (1-18:1, 2-16:1) ceramide-2 (C26)) | ceramide-2 (C26) [Golgi] + 1-phosphatidyl-1D-myo-inositol (1-18:1, 2-16:1) [Golgi membrane] → inositol-P-ceramide B (C26) [Golgi] + diglyceride (1-18:1, 2-16:1) [Golgi membrane] | several | 2.-.-.- | (Hanpo2_16688 and Hanpo2_16414) or Hanpo2_16571 or Hanpo2_41957 | -
r_3495: IPC synthase (PI (1-18:1, 2-16:1) ceramide-4 (C24)) | ceramide-4 (C24) [Golgi] + 1-phosphatidyl-1D-myo-inositol (1-18:1, 2-16:1) [Golgi membrane] → inositol-P-ceramide D (C24) [Golgi] + diglyceride (1-18:1, 2-16:1) [Golgi membrane] | several | 2.-.-.- | (Hanpo2_16688 and Hanpo2_16414) or Hanpo2_16571 or Hanpo2_41957 | -
r_3503: IPC synthase (PI (1-18:1, 2-16:1) ceramide-4 (C26)) | ceramide-4 (C26) [Golgi] + 1-phosphatidyl-1D-myo-inositol (1-18:1, 2-16:1) [Golgi membrane] → inositol-P-ceramide D (C26) [Golgi] + diglyceride (1-18:1, 2-16:1) [Golgi membrane] | several | 2.-.-.- | (Hanpo2_16688 and Hanpo2_16414) or Hanpo2_16571 or Hanpo2_41957 | -
r_3840: 1-phosphatidyl-1D-myo-inositol (1-18:1, 2-16:1) transport, ER membrane-vacuolar membrane | 1-phosphatidyl-1D-myo-inositol (1-18:1, 2-16:1) [endoplasmic reticulum membrane] ⇌ 1-phosphatidyl-1D-myo-inositol (1-18:1, 2-16:1) [vacuolar membrane] | several | - | - | -
r_3872: 1-phosphatidyl-1D-myo-inositol (1-18:1, 2-16:1) transport, ER membrane-cell envelope | 1-phosphatidyl-1D-myo-inositol (1-18:1, 2-16:1) [endoplasmic reticulum membrane] ⇌ 1-phosphatidyl-1D-myo-inositol (1-18:1, 2-16:1) [cell envelope] | several | - | - | -
r_3932: 1-phosphatidyl-1D-myo-inositol (1-18:1, 2-16:1) transport, ER membrane-nucleus | 1-phosphatidyl-1D-myo-inositol (1-18:1, 2-16:1) [endoplasmic reticulum membrane] ⇌ 1-phosphatidyl-1D-myo-inositol (1-18:1, 2-16:1) [nucleus] | several | - | - | -
r_3566: 1-phosphatidyl-1D-myo-inositol (1-16:0, 2-18:1) transport, cytoplasm-ER membrane | 1-phosphatidyl-1D-myo-inositol (1-16:0, 2-18:1) [cytoplasm] ⇌ 1-phosphatidyl-1D-myo-inositol (1-16:0, 2-18:1) [endoplasmic reticulum membrane] | several | - | - | -
r_3809: 1-phosphatidyl-1D-myo-inositol (1-16:0, 2-18:1) transport, ER membrane-Golgi membrane | 1-phosphatidyl-1D-myo-inositol (1-16:0, 2-18:1) [endoplasmic reticulum membrane] ⇌ 1-phosphatidyl-1D-myo-inositol (1-16:0, 2-18:1) [Golgi membrane] | several | - | - | -
r_3352: inositolphosphotransferase (PI (1-16:0, 2-18:1) MIPC-A (C24)) | mannosylinositol phosphorylceramide A (C24) [Golgi] + 1-phosphatidyl-1D-myo-inositol (1-16:0, 2-18:1) [Golgi membrane] → inositol phosphomannosylinositol phosphoceramide A (C24) [Golgi] + diglyceride (1-16:0, 2-18:1) [Golgi membrane] | several | 2.-.-.- | Hanpo2_16414 or Hanpo2_16571 or Hanpo2_41957 | -
r_3360: inositolphosphotransferase (PI (1-16:0, 2-18:1) MIPC-A (C26)) | mannosylinositol phosphorylceramide A (C26) [Golgi] + 1-phosphatidyl-1D-myo-inositol (1-16:0, 2-18:1) [Golgi membrane] → inositol phosphomannosylinositol phosphoceramide A (C26) [Golgi] + diglyceride (1-16:0, 2-18:1) [Golgi membrane] | several | 2.-.-.- | Hanpo2_16414 or Hanpo2_16571 or Hanpo2_41957 | -
r_3368: inositolphosphotransferase (PI (1-16:0, 2-18:1) MIPC-B' (C24)) | mannosylinositol phosphorylceramide B' (C24) [Golgi] + 1-phosphatidyl-1D-myo-inositol (1-16:0, 2-18:1) [Golgi membrane] → inositol phosphomannosylinositol phosphoceramide B' (C24) [Golgi] + diglyceride (1-16:0, 2-18:1) [Golgi membrane] | several | 2.-.-.- | Hanpo2_16414 or Hanpo2_16571 or Hanpo2_41957 | -
r_3376: inositolphosphotransferase (PI (1-16:0, 2-18:1) MIPC-B' (C26)) | mannosylinositol phosphorylceramide B' (C26) [Golgi] + 1-phosphatidyl-1D-myo-inositol (1-16:0, 2-18:1) [Golgi membrane] → inositol phosphomannosylinositol phosphoceramide B' (C26) [Golgi] + diglyceride (1-16:0, 2-18:1) [Golgi membrane] | several | 2.-.-.- | Hanpo2_16414 or Hanpo2_16571 or Hanpo2_41957 | -
r_3384: inositolphosphotransferase (PI (1-16:0, 2-18:1) MIPC-B (C24)) | mannosylinositol phosphorylceramide B (C24) [Golgi] + 1-phosphatidyl-1D-myo-inositol (1-16:0, 2-18:1) [Golgi membrane] → inositol phosphomannosylinositol phosphoceramide B (C24) [Golgi] + diglyceride (1-16:0, 2-18:1) [Golgi membrane] | several | 2.-.-.- | Hanpo2_16414 or Hanpo2_16571 or Hanpo2_41957 | -
r_3392: inositolphosphotransferase (PI (1-16:0, 2-18:1) MIPC-B (C26)) | mannosylinositol phosphorylceramide B (C26) [Golgi] + 1-phosphatidyl-1D-myo-inositol (1-16:0, 2-18:1) [Golgi membrane] → inositol phosphomannosylinositol phosphoceramide B (C26) [Golgi] + diglyceride (1-16:0, 2-18:1) [Golgi membrane] | several | 2.-.-.- | Hanpo2_16414 or Hanpo2_16571 or Hanpo2_41957 | -
r_3400: inositolphosphotransferase (PI (1-16:0, 2-18:1) MIPC-C (C24)) | mannosylinositol phosphorylceramide C (C24) [Golgi] + 1-phosphatidyl-1D-myo-inositol (1-16:0, 2-18:1) [Golgi membrane] → inositol phosphomannosylinositol phosphoceramide C (C24) [Golgi] + diglyceride (1-16:0, 2-18:1) [Golgi membrane] | several | 2.-.-.- | Hanpo2_16414 or Hanpo2_16571 or Hanpo2_41957 | -
r_3408: inositolphosphotransferase (PI (1-16:0, 2-18:1) MIPC-C (C26)) | mannosylinositol phosphorylceramide C (C26) [Golgi] + 1-phosphatidyl-1D-myo-inositol (1-16:0, 2-18:1) [Golgi membrane] → inositol phosphomannosylinositol phosphoceramide C (C26) [Golgi] + diglyceride (1-16:0, 2-18:1) [Golgi membrane] | several | 2.-.-.- | Hanpo2_16414 or Hanpo2_16571 or Hanpo2_41957 | -
r_3416: inositolphosphotransferase (PI (1-16:0, 2-18:1) MIPC-D (C24)) | mannosylinositol phosphorylceramide D (C24) [Golgi] + 1-phosphatidyl-1D-myo-inositol (1-16:0, 2-18:1) [Golgi membrane] → inositol phosphomannosylinositol phosphoceramide D (C24) [Golgi] + diglyceride (1-16:0, 2-18:1) [Golgi membrane] | several | 2.-.-.- | Hanpo2_16414 or Hanpo2_16571 or Hanpo2_41957 | -
r_3424: inositolphosphotransferase (PI (1-16:0, 2-18:1) MIPC-D (C26)) | mannosylinositol phosphorylceramide D (C26) [Golgi] + 1-phosphatidyl-1D-myo-inositol (1-16:0, 2-18:1) [Golgi membrane] → inositol phosphomannosylinositol phosphoceramide D (C26) [Golgi] + diglyceride (1-16:0, 2-18:1) [Golgi membrane] | several | 2.-.-.- | Hanpo2_16414 or Hanpo2_16571 or Hanpo2_41957 | -
r_3432: IPC synthase (PI (1-16:0, 2-18:1) ceramide-1 (C24)) | ceramide-1 (C24) [Golgi] + 1-phosphatidyl-1D-myo-inositol (1-16:0, 2-18:1) [Golgi membrane] → inositol-P-ceramide A (C24) [Golgi] + diglyceride (1-16:0, 2-18:1) [Golgi membrane] | several | 2.-.-.- | (Hanpo2_16688 and Hanpo2_16414) or Hanpo2_16571 or Hanpo2_41957 | -
r_3440: IPC synthase (PI (1-16:0, 2-18:1) ceramide-1 (C26)) | ceramide-1 (C26) [Golgi] + 1-phosphatidyl-1D-myo-inositol (1-16:0, 2-18:1) [Golgi membrane] → inositol-P-ceramide A (C26) [Golgi] + diglyceride (1-16:0, 2-18:1) [Golgi membrane] | several | 2.-.-.- | (Hanpo2_16688 and Hanpo2_16414) or Hanpo2_16571 or Hanpo2_41957 | -
r_3464: IPC synthase (PI (1-16:0, 2-18:1) ceramide-2 (C24)) | ceramide-2 (C24) [Golgi] + 1-phosphatidyl-1D-myo-inositol (1-16:0, 2-18:1) [Golgi membrane] → inositol-P-ceramide B (C24) [Golgi] + diglyceride (1-16:0, 2-18:1) [Golgi membrane] | several | 2.-.-.- | (Hanpo2_16688 and Hanpo2_16414) or Hanpo2_16571 or Hanpo2_41957 | -
r_3472: IPC synthase (PI (1-16:0, 2-18:1) ceramide-2 (C26)) | ceramide-2 (C26) [Golgi] + 1-phosphatidyl-1D-myo-inositol (1-16:0, 2-18:1) [Golgi membrane] → inositol-P-ceramide B (C26) [Golgi] + diglyceride (1-16:0, 2-18:1) [Golgi membrane] | several | 2.-.-.- | (Hanpo2_16688 and Hanpo2_16414) or Hanpo2_16571 or Hanpo2_41957 | -
r_3496: IPC synthase (PI (1-16:0, 2-18:1) ceramide-4 (C24)) | ceramide-4 (C24) [Golgi] + 1-phosphatidyl-1D-myo-inositol (1-16:0, 2-18:1) [Golgi membrane] → inositol-P-ceramide D (C24) [Golgi] + diglyceride (1-16:0, 2-18:1) [Golgi membrane] | several | 2.-.-.- | (Hanpo2_16688 and Hanpo2_16414) or Hanpo2_16571 or Hanpo2_41957 | -
r_3504: IPC synthase (PI (1-16:0, 2-18:1) ceramide-4 (C26)) | ceramide-4 (C26) [Golgi] + 1-phosphatidyl-1D-myo-inositol (1-16:0, 2-18:1) [Golgi membrane] → inositol-P-ceramide D (C26) [Golgi] + diglyceride (1-16:0, 2-18:1) [Golgi membrane] | several | 2.-.-.- | (Hanpo2_16688 and Hanpo2_16414) or Hanpo2_16571 or Hanpo2_41957 | -
r_3841: 1-phosphatidyl-1D-myo-inositol (1-16:0, 2-18:1) transport, ER membrane-vacuolar membrane | 1-phosphatidyl-1D-myo-inositol (1-16:0, 2-18:1) [endoplasmic reticulum membrane] ⇌ 1-phosphatidyl-1D-myo-inositol (1-16:0, 2-18:1) [vacuolar membrane] | several | - | - | -
r_3873: 1-phosphatidyl-1D-myo-inositol (1-16:0, 2-18:1) transport, ER membrane-cell envelope | 1-phosphatidyl-1D-myo-inositol (1-16:0, 2-18:1) [endoplasmic reticulum membrane] ⇌ 1-phosphatidyl-1D-myo-inositol (1-16:0, 2-18:1) [cell envelope] | several | - | - | -
r_3933: 1-phosphatidyl-1D-myo-inositol (1-16:0, 2-18:1) transport, ER membrane-nucleus | 1-phosphatidyl-1D-myo-inositol (1-16:0, 2-18:1) [endoplasmic reticulum membrane] ⇌ 1-phosphatidyl-1D-myo-inositol (1-16:0, 2-18:1) [nucleus] | several | - | - | -
r_3567: 1-phosphatidyl-1D-myo-inositol (1-16:1, 2-18:1) transport, cytoplasm-ER membrane | 1-phosphatidyl-1D-myo-inositol (1-16:1, 2-18:1) [cytoplasm] ⇌ 1-phosphatidyl-1D-myo-inositol (1-16:1, 2-18:1) [endoplasmic reticulum membrane] | several | - | - | -
r_3810: 1-phosphatidyl-1D-myo-inositol (1-16:1, 2-18:1) transport, ER membrane-Golgi membrane | 1-phosphatidyl-1D-myo-inositol (1-16:1, 2-18:1) [endoplasmic reticulum membrane] ⇌ 1-phosphatidyl-1D-myo-inositol (1-16:1, 2-18:1) [Golgi membrane] | several | - | - | -
r_3353: inositolphosphotransferase (PI (1-16:1, 2-18:1) MIPC-A (C24)) | mannosylinositol phosphorylceramide A (C24) [Golgi] + 1-phosphatidyl-1D-myo-inositol (1-16:1, 2-18:1) [Golgi membrane] → inositol phosphomannosylinositol phosphoceramide A (C24) [Golgi] + diglyceride (1-16:1, 2-18:1) [Golgi membrane] | several | 2.-.-.- | Hanpo2_16414 or Hanpo2_16571 or Hanpo2_41957 | -
r_3361: inositolphosphotransferase (PI (1-16:1, 2-18:1) MIPC-A (C26)) | mannosylinositol phosphorylceramide A (C26) [Golgi] + 1-phosphatidyl-1D-myo-inositol (1-16:1, 2-18:1) [Golgi membrane] → inositol phosphomannosylinositol phosphoceramide A (C26) [Golgi] + diglyceride (1-16:1, 2-18:1) [Golgi membrane] | several | 2.-.-.- | Hanpo2_16414 or Hanpo2_16571 or Hanpo2_41957 | -
r_3369: inositolphosphotransferase (PI (1-16:1, 2-18:1) MIPC-B' (C24)) | mannosylinositol phosphorylceramide B' (C24) [Golgi] + 1-phosphatidyl-1D-myo-inositol (1-16:1, 2-18:1) [Golgi membrane] → inositol phosphomannosylinositol phosphoceramide B' (C24) [Golgi] + diglyceride (1-16:1, 2-18:1) [Golgi membrane] | several | 2.-.-.- | Hanpo2_16414 or Hanpo2_16571 or Hanpo2_41957 | -
r_3377: inositolphosphotransferase (PI (1-16:1, 2-18:1) MIPC-B' (C26)) | mannosylinositol phosphorylceramide B' (C26) [Golgi] + 1-phosphatidyl-1D-myo-inositol (1-16:1, 2-18:1) [Golgi membrane] → inositol phosphomannosylinositol phosphoceramide B' (C26) [Golgi] + diglyceride (1-16:1, 2-18:1) [Golgi membrane] | several | 2.-.-.- | Hanpo2_16414 or Hanpo2_16571 or Hanpo2_41957 | -
r_3385: inositolphosphotransferase (PI (1-16:1, 2-18:1) MIPC-B (C24)) | mannosylinositol phosphorylceramide B (C24) [Golgi] + 1-phosphatidyl-1D-myo-inositol (1-16:1, 2-18:1) [Golgi membrane] → inositol phosphomannosylinositol phosphoceramide B (C24) [Golgi] + diglyceride (1-16:1, 2-18:1) [Golgi membrane] | several | 2.-.-.- | Hanpo2_16414 or Hanpo2_16571 or Hanpo2_41957 | -
r_3393: inositolphosphotransferase (PI (1-16:1, 2-18:1) MIPC-B (C26)) | mannosylinositol phosphorylceramide B (C26) [Golgi] + 1-phosphatidyl-1D-myo-inositol (1-16:1, 2-18:1) [Golgi membrane] → inositol phosphomannosylinositol phosphoceramide B (C26) [Golgi] + diglyceride (1-16:1, 2-18:1) [Golgi membrane] | several | 2.-.-.- | Hanpo2_16414 or Hanpo2_16571 or Hanpo2_41957 | -
r_3401: inositolphosphotransferase (PI (1-16:1, 2-18:1) MIPC-C (C24)) | mannosylinositol phosphorylceramide C (C24) [Golgi] + 1-phosphatidyl-1D-myo-inositol (1-16:1, 2-18:1) [Golgi membrane] → inositol phosphomannosylinositol phosphoceramide C (C24) [Golgi] + diglyceride (1-16:1, 2-18:1) [Golgi membrane] | several | 2.-.-.- | Hanpo2_16414 or Hanpo2_16571 or Hanpo2_41957 | -
r_3409: inositolphosphotransferase (PI (1-16:1, 2-18:1) MIPC-C (C26)) | mannosylinositol phosphorylceramide C (C26) [Golgi] + 1-phosphatidyl-1D-myo-inositol (1-16:1, 2-18:1) [Golgi membrane] → inositol phosphomannosylinositol phosphoceramide C (C26) [Golgi] + diglyceride (1-16:1, 2-18:1) [Golgi membrane] | several | 2.-.-.- | Hanpo2_16414 or Hanpo2_16571 or Hanpo2_41957 | -
r_3417: inositolphosphotransferase (PI (1-16:1, 2-18:1) MIPC-D (C24)) | mannosylinositol phosphorylceramide D (C24) [Golgi] + 1-phosphatidyl-1D-myo-inositol (1-16:1, 2-18:1) [Golgi membrane] → inositol phosphomannosylinositol phosphoceramide D (C24) [Golgi] + diglyceride (1-16:1, 2-18:1) [Golgi membrane] | several | 2.-.-.- | Hanpo2_16414 or Hanpo2_16571 or Hanpo2_41957 | -
r_3425: inositolphosphotransferase (PI (1-16:1, 2-18:1) MIPC-D (C26)) | mannosylinositol phosphorylceramide D (C26) [Golgi] + 1-phosphatidyl-1D-myo-inositol (1-16:1, 2-18:1) [Golgi membrane] → inositol phosphomannosylinositol phosphoceramide D (C26) [Golgi] + diglyceride (1-16:1, 2-18:1) [Golgi membrane] | several | 2.-.-.- | Hanpo2_16414 or Hanpo2_16571 or Hanpo2_41957 | -
r_3433: IPC synthase (PI (1-16:1, 2-18:1) ceramide-1 (C24)) | ceramide-1 (C24) [Golgi] + 1-phosphatidyl-1D-myo-inositol (1-16:1, 2-18:1) [Golgi membrane] → inositol-P-ceramide A (C24) [Golgi] + diglyceride (1-16:1, 2-18:1) [Golgi membrane] | several | 2.-.-.- | (Hanpo2_16688 and Hanpo2_16414) or Hanpo2_16571 or Hanpo2_41957 | -
r_3441: IPC synthase (PI (1-16:1, 2-18:1) ceramide-1 (C26)) | ceramide-1 (C26) [Golgi] + 1-phosphatidyl-1D-myo-inositol (1-16:1, 2-18:1) [Golgi membrane] → inositol-P-ceramide A (C26) [Golgi] + diglyceride (1-16:1, 2-18:1) [Golgi membrane] | several | 2.-.-.- | (Hanpo2_16688 and Hanpo2_16414) or Hanpo2_16571 or Hanpo2_41957 | -
r_3465: IPC synthase (PI (1-16:1, 2-18:1) ceramide-2 (C24)) | ceramide-2 (C24) [Golgi] + 1-phosphatidyl-1D-myo-inositol (1-16:1, 2-18:1) [Golgi membrane] → inositol-P-ceramide B (C24) [Golgi] + diglyceride (1-16:1, 2-18:1) [Golgi membrane] | several | 2.-.-.- | (Hanpo2_16688 and Hanpo2_16414) or Hanpo2_16571 or Hanpo2_41957 | -
r_3473: IPC synthase (PI (1-16:1, 2-18:1) ceramide-2 (C26)) | ceramide-2 (C26) [Golgi] + 1-phosphatidyl-1D-myo-inositol (1-16:1, 2-18:1) [Golgi membrane] → inositol-P-ceramide B (C26) [Golgi] + diglyceride (1-16:1, 2-18:1) [Golgi membrane] | several | 2.-.-.- | (Hanpo2_16688 and Hanpo2_16414) or Hanpo2_16571 or Hanpo2_41957 | -
r_3497: IPC synthase (PI (1-16:1, 2-18:1) ceramide-4 (C24)) | ceramide-4 (C24) [Golgi] + 1-phosphatidyl-1D-myo-inositol (1-16:1, 2-18:1) [Golgi membrane] → inositol-P-ceramide D (C24) [Golgi] + diglyceride (1-16:1, 2-18:1) [Golgi membrane] | several | 2.-.-.- | (Hanpo2_16688 and Hanpo2_16414) or Hanpo2_16571 or Hanpo2_41957 | -
r_3505: IPC synthase (PI (1-16:1, 2-18:1) ceramide-4 (C26)) | ceramide-4 (C26) [Golgi] + 1-phosphatidyl-1D-myo-inositol (1-16:1, 2-18:1) [Golgi membrane] → inositol-P-ceramide D (C26) [Golgi] + diglyceride (1-16:1, 2-18:1) [Golgi membrane] | several | 2.-.-.- | (Hanpo2_16688 and Hanpo2_16414) or Hanpo2_16571 or Hanpo2_41957 | -
r_3842: 1-phosphatidyl-1D-myo-inositol (1-16:1, 2-18:1) transport, ER membrane-vacuolar membrane | 1-phosphatidyl-1D-myo-inositol (1-16:1, 2-18:1) [endoplasmic reticulum membrane] ⇌ 1-phosphatidyl-1D-myo-inositol (1-16:1, 2-18:1) [vacuolar membrane] | several | - | - | -
r_3874: 1-phosphatidyl-1D-myo-inositol (1-16:1, 2-18:1) transport, ER membrane-cell envelope | 1-phosphatidyl-1D-myo-inositol (1-16:1, 2-18:1) [endoplasmic reticulum membrane] ⇌ 1-phosphatidyl-1D-myo-inositol (1-16:1, 2-18:1) [cell envelope] | several | - | - | -
r_3934: 1-phosphatidyl-1D-myo-inositol (1-16:1, 2-18:1) transport, ER membrane-nucleus | 1-phosphatidyl-1D-myo-inositol (1-16:1, 2-18:1) [endoplasmic reticulum membrane] ⇌ 1-phosphatidyl-1D-myo-inositol (1-16:1, 2-18:1) [nucleus] | several | - | - | -
r_3568: 1-phosphatidyl-1D-myo-inositol (1-18:0, 2-18:1) transport, cytoplasm-ER membrane | 1-phosphatidyl-1D-myo-inositol (1-18:0, 2-18:1) [cytoplasm] ⇌ 1-phosphatidyl-1D-myo-inositol (1-18:0, 2-18:1) [endoplasmic reticulum membrane] | several | - | - | -
r_3811: 1-phosphatidyl-1D-myo-inositol (1-18:0, 2-18:1) transport, ER membrane-Golgi membrane | 1-phosphatidyl-1D-myo-inositol (1-18:0, 2-18:1) [endoplasmic reticulum membrane] ⇌ 1-phosphatidyl-1D-myo-inositol (1-18:0, 2-18:1) [Golgi membrane] | several | - | - | -
r_3354: inositolphosphotransferase (PI (1-18:0, 2-18:1) MIPC-A (C24)) | mannosylinositol phosphorylceramide A (C24) [Golgi] + 1-phosphatidyl-1D-myo-inositol (1-18:0, 2-18:1) [Golgi membrane] → inositol phosphomannosylinositol phosphoceramide A (C24) [Golgi] + diglyceride (1-18:0, 2-18:1) [Golgi membrane] | several | 2.-.-.- | Hanpo2_16414 or Hanpo2_16571 or Hanpo2_41957 | -